One subsystem of EMBL GEMs Lactobacillus parafarraginis DSM 18390 JCM 14109, a genome-scale metabolic model of Lactobacillus parafarraginis DSM 18390 JCM 14109: 3 reactions and 3 genes.
The model file names no subsystems; reactions are grouped by the subsystem or pathway that their identifiers have in BiGG, VMH, KEGG or MetaCyc, so a group may be only a fragment of its pathway.

reaction | equation | compartment | EC | gene rule | PMID
Alcohol dehydrogenase  glycerol  NADP | D-Glyceraldehyde + H+ + NADPH → Glycerol + NADP+ | cytosol | 1.1.1.72 | WP_040537893.1 | -
Dihydroxyacetone kinase | ATP + Dihydroxyacetone → ADP + Dihydroxyacetone phosphate + H+ | cytosol | 2.7.1.29 | WP_054734567.1 | -
D-Glyceraldehyde dehydrogenase | D-Glyceraldehyde + H2O + NAD+ → (R)-Glycerate + 2 H+ + NADH | cytosol | 1.2.1.3 | WP_054734025.1 | -

Genes: WP_040537893.1, WP_054734567.1, WP_054734025.1

Subsystem: Glycerolipid metabolism